# Novobiocin biosynthesis - Mycolicibacterium moriokaense
KEGG pathway mmor00401
Organism: Mycolicibacterium moriokaense (Prokaryotes > Bacteria > Actinomycetota > Mycolicibacterium)
The steps and any description are KEGG's general ones. This genome's genes are matched to them by orthology.
Class: Metabolism > Biosynthesis of other secondary metabolites

Reactions
- L-Tyrosine <=> 3-(4-Hydroxyphenyl)pyruvate. L-Tyrosine + 2-Oxoglutarate <=> 3-(4-Hydroxyphenyl)pyruvate + L-Glutamate (R00734, EC 2.6.1.9). Catalysed by histidinol-phosphate aminotransferase: pat (MMOR_08140), MMOR_29760, hisC (MMOR_36660), MMOR_53580.
- Prephenate => 3-(4-Hydroxyphenyl)pyruvate. Prephenate + NAD+ <=> 3-(4-Hydroxyphenyl)pyruvate + CO2 + NADH + H+ (R01728, EC 1.3.1.12). Catalysed by prephenate dehydrogenase: MMOR_08330.
